L-lysine biosynthesis via DAP pathway in Tautonia plasticadhaerens

Class: Amino-acid biosynthesis. Proteins placed by automatic annotation (unreviewed entries).

Sub-pathway: (S)-tetrahydrodipicolinate from L-aspartate
Step 1 of 4: aspartate kinase (EC 2.7.2.4). Genes: lysC (ElP_10310, A0A518GX76)
  L-aspartate + ATP = 4-phospho-L-aspartate + ADP [RHEA:23776]
Step 2 of 4: aspartate-semialdehyde dehydrogenase (EC 1.2.1.11). Genes: asd (ElP_08100, A0A518GWK0)
  L-aspartate 4-semialdehyde + phosphate + NADP(+) = 4-phospho-L-aspartate + NADPH + H(+) [RHEA:24284]
Step 3 of 4: 4-hydroxy-tetrahydrodipicolinate synthase (EC 4.3.3.7). Genes: dapA (ElP_52290, A0A518H8X5)
  L-aspartate 4-semialdehyde + pyruvate = (2S,4S)-4-hydroxy-2,3,4,5-tetrahydrodipicolinate + H2O + H(+) [RHEA:34171]
Step 4 of 4: 4-hydroxy-tetrahydrodipicolinate reductase (EC 1.17.1.8). Genes: dapB (ElP_24050, A0A518H0Z0)
  (S)-2,3,4,5-tetrahydrodipicolinate + NAD(+) + H2O = (2S,4S)-4-hydroxy-2,3,4,5-tetrahydrodipicolinate + NADH + H(+) [RHEA:35323]
  (S)-2,3,4,5-tetrahydrodipicolinate + NADP(+) + H2O = (2S,4S)-4-hydroxy-2,3,4,5-tetrahydrodipicolinate + NADPH + H(+) [RHEA:35331]

Sub-pathway: DL-2,6-diaminopimelate from LL-2,6-diaminopimelate
Step 1 of 1: diaminopimelate epimerase (EC 5.1.1.7). Genes: dapF (ElP_40200, A0A518H5L4)
  (2S,6S)-2,6-diaminopimelate = meso-2,6-diaminopimelate [RHEA:15393]

Sub-pathway: L-lysine from DL-2,6-diaminopimelate
Step 1 of 1: diaminopimelate decarboxylase (EC 4.1.1.20). Genes: lysA (ElP_45510, A0A518H6X9)
  meso-2,6-diaminopimelate + H(+) = L-lysine + CO2 [RHEA:15101]
